Organism: Rattus norvegicus

Receptors in cell-cell communication lists:
Tnfrsf14: listed by ConnectomeDB2025; inferred from the human pair; PMID 18193050, 21959263

Ligand: Cd160